pinobanksin biosynthesis

Organism: Zea mays
Source: MaizeCyc Gramene table (computationally predicted pathway/genome database)

Reaction steps:
1. 3 malonyl-CoA + (E)-cinnamoyl-CoA => pinocembrin chalcone + 4 coenzyme A + 3 CO2 (EC 2.3.1.-; RXN-7645)
   enzyme: chalcone synthase, encoded by GBWI-81612, GBWI-71909
   enzyme: Chalcone synthase 8, encoded by GBWI-72091
2. pinocembrin chalcone => (2S)-pinocembrin (EC 5.5.1.6; RXN-7647)
   enzyme: Chalcone isomerase, encoded by GBWI-64438, GBWI-66864, GBWI-87929, GBWI-81055
   enzyme: Chalcone-flavonone isomerase, encoded by GBWI-77271
3. (2S)-pinocembrin + S-adenosyl-L-methionine => pinostrobin + S-adenosyl-L-homocysteine (EC 2.1.1; RXN-7689)
   no enzyme is linked to this step in the database
4. (2S)-pinocembrin + dioxygen + 2-oxoglutarate => (+)-pinobanksin + CO2 + succinate (EC 1.14.11.9; RXN-7648)
   enzyme: Flavanone 3-dioxygenase, encoded by GBWI-84145, GBWI-50510, GBWI-57424, GBWI-65061, GBWI-84718, GBWI-77442, GBWI-51430, GBWI-77443, GBWI-83371, GBWI-86873, GBWI-72161, GBWI-53445, GBWI-77971, GBWI-85769, GBWI-51432, GBWI-75256, GBWI-75872, GBWI-82292, GBWI-62816, GBWI-77471, GBWI-51503, GBWI-69889
   enzyme: Leucocyanidin oxygenase, encoded by GBWI-65951
   enzyme: Flavonol synthase, encoded by GBWI-56364
   follows step 2

Genes (32): GBWI-81612, GBWI-71909, GBWI-72091, GBWI-64438, GBWI-66864, GBWI-77271, GBWI-87929, GBWI-81055, GBWI-84145, GBWI-65951, GBWI-50510, GBWI-57424, GBWI-65061, GBWI-84718, GBWI-77442, GBWI-51430, GBWI-77443, GBWI-56364, GBWI-83371, GBWI-86873, GBWI-72161, GBWI-53445, GBWI-77971, GBWI-85769, GBWI-51432, GBWI-75256, GBWI-75872, GBWI-82292, GBWI-62816, GBWI-77471, GBWI-51503, GBWI-69889

Identifier: PWY-5059
Pathway class: Flavonol Biosynthesis
Linked pathways: (2S)-pinocembrin -> chrysin biosynthesis; (E)-cinnamoyl-CoA -> salicylate biosynthesis II
Expected taxonomic range: Coniferophyta
Evidence in the reference record: computational

Summary (from the reference record of this pathway):
General background: Flavanones such as naringenin, eriodictyol and pinocembrin are key intermediates in the flavonoid biosynthetic pathway in plants towards the synthesis of flavonols, anthocyanidins and catechins [PMID 15013767]. Pinobanksin, a dihydroflavonol (or flavanonol) is characterized by the absence of B-ring substitution (compare (+)-dihydrokaempferol, (+)-taxifolin) and has been frequently found in association with its metabolic predecessor pinocembrin and pinocembrin-7-methyl ether (pinostrobin) in pine species such as Pinus sylvestris and Pinus banksiana. Flavonoids in general are valuable natural products and have been thoroughly studied with respect to their manifold functions in plants [PMID 11724379] [PMID 3738520] and significant effect on human health [PMID 16176136]. Pinocembrin chalcone has antibacterial properties [PMID 9933997] and pinocmebrin exhibited larvicide activities on pest insects [PMID 2056764]. The flavanones naringenin and pinocembrin are central precursors of many flavonoids and branch points for various related pathways (flavonoid biosynthesis). That has attracted the research on the production of those compounds in microbial systems [PMID 16133333] [PMID 15932991] [PMID 12732539] by employing corresponding key genes of plants in varying assembled gene clusters. About the pathway: The entry enzyme into the flavonoid pathway is chalcone synthase (CHS). Chalcone synthase can use both p-coumaroyl-CoA and cinnamoyl-CoA, giving rise to naringenin chalcone or pinocembrin chalcone, respectively [PMID 1536925] [PMID 11880657]. Chalcone synthase is encoded in plants either as a single gene copy such as in Arabidosis thaliana [PMID 11557794], multiple gene copies as found in Petunia hybrida [PMID 2806915] or as a CHS gene family generally found in leguminous plants [PMID 7579172]. The question whether the observed substrate specificity (p-coumaroyl-CoA vs cinnamoyl-CoA and other starter CoA's) is a common feature of CHS or if the multiplicity of genes in certain plants accounts for that metabolic flexibility remains to be investigated. The formation of small amounts of pinocembrin chalcone as a side product has even been observed with stilbene synthases (STS) [PMID 12620343] [PMID 15821144] as has pinosylvin with chalcone synthases (CHS) [PMID 15821144] when cinnamoyl-CoA was provided accentuating the close relationship of the two polyketide synthases CHS and STS [PMID 2033084] [PMID 8083886]. The formation of pinocembrin has been observed in Sorghum bicolor as the result of the catalytic activity of chalcone synthase forming pinocembrin chalcone and the presumably spontaneous isomerization to the corresponding flavanon [PMID 15821144]. Pinocembrin has also been found as a constituent of the unsubstituted B-ring flavonoids in cell cultures of the cactus Cephalocereus senilis [PMID 7646065]. Pinocembrin is further metabolized to the flavanonol pinobanksin, catalyzed by the flavanone-3β-hydroxylase introducing a hydroxyl group to the 3β-position of ring C [PMID 15013767]. The 7-methylated ester of pinocembrin, i.e. pinostrobin has been isolated from honey and ginger (Boesenbergia pandurata) [PMID 12452678] but the corresponding enzyme remains to be isolated and characterized.
